Translation factors in Persephonella marina EX-H1

Genome GCF_000021565.1 (Aquificota); 10 of 21 orthologous groups present.

- TufA, Translation elongation factor EF-Tu, a GTPase (COG0050): PERMA_RS05855 (WP_012675691.1, 396 aa)
- Pth, Peptidyl-tRNA hydrolase (COG0193; EC 3.1.1.29): PERMA_RS06400 (WP_015898970.1, 189 aa)
  an N-acyl-L-alpha-aminoacyl-tRNA + H2O = an N-acyl-L-amino acid + a tRNA + H(+)
- PrfA, Protein chain release factor RF1 (COG0216): PERMA_RS01000 (WP_012676428.1, 361 aa)
- Efp, Translation elongation factor P (EF-P)/translation initiation factor 5A (eIF-5A) (COG0231): PERMA_RS05380 (WP_012676426.1, 190 aa)
- Tsf, Translation elongation factor EF-Ts (COG0264): PERMA_RS01140 (WP_012676061.1, 197 aa)
- InfC, Translation initiation factor IF-3 (COG0290): PERMA_RS02495 (WP_041530868.1, 170 aa)
- InfA, Translation initiation factor IF-1 (COG0361): PERMA_RS06050 (WP_012676039.1, 78 aa)
- FusA, Translation elongation factor EF-G, a GTPase (COG0480): PERMA_RS05920 (WP_015898979.1, 694 aa)
- InfB, Translation initiation factor IF-2, a GTPase (COG0532): PERMA_RS01170 (WP_015898894.1, 875 aa)
- PrfB, Protein chain release factor PrfB (COG1186): PERMA_RS09825 (WP_012676841.1, 370 aa)
Not found in this genome: SUI1 (COG0023), SUI2 (COG1093), GCD2 (COG1184), eRF1 (COG1503), GCD7 (COG1601), TIF6 (COG1976), EFB1 (COG2092), SelB (COG3276), PrfC (COG4108), TEF1 (COG5256), GCD11 (COG5257)
